RNA biosynthesis > transcriptional regulation > B3  transcription factor superfamily > transcription factor (LAV-ABI3)
Miscanthus sinensis, MapMan bin assignment (PLAZA 5.0)

Identifier: 15.5.5.5
Parent bin: RNA biosynthesis > transcriptional regulation > B3  transcription factor superfamily

Genes assigned to this bin (8):
Misin05G258000 Misin06G241200 Misin06G363500 Misin07G198900 Misin09G131900 Misin12G274500 MisinT020100 MisinT409900
